Citric acid cycle in Dorea longicatena ERR2230069
Subsystem of AGORA2 Dorea longicatena ERR2230069, a genome-scale metabolic model of Dorea longicatena ERR2230069, version 2.01. It holds 9 reactions and 6 genes.

1. Citrate Lyase, EC 4.1.3.6
   Citrate -> Acetate + Oxaloacetate  (cytosol)
   Genes: ERR2230069.contigs.RAST.CDS.2009

2. Oxaloacetate synthase, reversible, EC 2.3.3.1, 2.3.3.3, 4.1.3.7
   Citrate + Coenzyme A + proton <-> Acetyl-CoA + Water + Oxaloacetate  (cytosol)
   Genes: ERR2230069.contigs.RAST.CDS.2362

3. phosphoenolpyruvate carboxykinase, EC 4.1.1.49
   ATP + Oxaloacetate <-> ADP + Carbon dioxide + Phosphoenolpyruvate  (cytosol)
   Genes: ERR2230069.contigs.RAST.CDS.1687

4. fumarate reductase, EC 1.3.99.1
   Fumarate + Menaquinol 8 -> Menaquinone 8 + Succinate  (cytosol)
   Genes: unknown genes and ERR2230069.contigs.RAST.CDS.429

5. succinate dehydrogenase, EC 1.3.5.2
   Flavin adenine dinucleotide oxidized + Succinate <-> Flavin adenine dinucleotide reduced + Fumarate  (cytosol)
   Genes: ERR2230069.contigs.RAST.CDS.429

6. fumarate reductase, EC 1.3.99.1
   2-Demethylmenaquinol 8 + Fumarate -> 2-Demethylmenaquinone 8 + Succinate  (cytosol)
   Genes: ERR2230069.contigs.RAST.CDS.429 and unknown genes

7. succinate dehydrogenase (irreversible), EC 1.3.5.2
   Ubiquinone-8 + Succinate -> Fumarate + Ubiquinol-8  (cytosol)
   Genes: unknown genes and ERR2230069.contigs.RAST.CDS.429 and unknown genes

8. fumarate reductase, EC 1.3.99.1
   Fumarate + Ubiquinol-8 -> Ubiquinone-8 + Succinate  (cytosol)

9. Fumarase, EC 4.2.1.2
   Fumarate + Water <-> L-malate  (cytosol)
   Genes: ERR2230069.contigs.RAST.CDS.1323 or ERR2230069.contigs.RAST.CDS.1324